One subsystem of Aeromonas_bestiarum_S6_bc6_testmultiplegenomes (TheMEMOLab/SalmonMicrobialGenomeAtlas_SMGA), a genome-scale metabolic model of Aeromonas bestiarum: 20 reactions and 21 genes.
The model file names no subsystems; reactions are grouped by the subsystem or pathway that their identifiers have in BiGG, VMH, KEGG or MetaCyc, so a group may be only a fragment of its pathway.

1. phosphoenolpyruvate D arabinose 5 phosphate C 1 carboxyvinyltransferase phosphate hydrolysing 2 carboxy 2 oxoethyl forming, EC 2.5.1.55, 4.1.2.16
   H2O + Phosphoenolpyruvate + D-Arabinose 5-phosphate => Phosphate + 3-Deoxy-D-manno-octulosonate 8-phosphate  (cytosol)
   Genes: Aeromonas_bestiarum_S6_bc6__testmultiplegenomes.RAST.CDS.2420

2. 3 Deoxy D manno octulosonate 8 phosphate 8 phosphohydrolase, EC 3.1.3.45
   H2O + 3-Deoxy-D-manno-octulosonate 8-phosphate => Phosphate + 3-Deoxy-D-manno-2-octulosonate  (cytosol)
   Genes: Aeromonas_bestiarum_S6_bc6__testmultiplegenomes.RAST.CDS.3256

3. CTP 3 deoxy D manno octulosonate cytidylyltransferase, EC 2.7.7.38
   CTP + 3-Deoxy-D-manno-2-octulosonate => H+ + Diphosphate + CMP-3-deoxy-D-manno-octulosonate  (cytosol)
   Genes: Aeromonas_bestiarum_S6_bc6__testmultiplegenomes.RAST.CDS.644

4. CMP 3 deoxy D manno oct 2 ulosonate lipid IVA 3 deoxy D manno oct 2 ulosonate transferase, EC 2.4.99.12
   CMP-3-deoxy-D-manno-octulosonate + 2,3,2'3'-Tetrakis(beta-hydroxymyristoyl)-D-glucosaminyl-1,6-beta-D-glucosamine 1,4'-bisphosphate <=> H+ + CMP + KDO-lipid IV(A)  (cytosol)
   Genes: Aeromonas_bestiarum_S6_bc6__testmultiplegenomes.RAST.CDS.3741

5. CMP 3 deoxy D manno oct 2 ulosonate KDO lipid IVA 3 deoxy D manno oct 2 ulosonate transferase, EC 2.4.99.13
   CMP-3-deoxy-D-manno-octulosonate + KDO-lipid IV(A) <=> H+ + CMP + KDO(2)-lipid IV(A)  (cytosol)
   Genes: Aeromonas_bestiarum_S6_bc6__testmultiplegenomes.RAST.CDS.3741

6. R05146, EC 2.3.1.-, 2.3.1.241
   KDO(2)-lipid IV(A) + Dodecanoyl-ACP (n-C12:0ACP) => ACP + KDO(2)-lipid IV(A) with laurate  (cytosol)
   Genes: Aeromonas_bestiarum_S6_bc6__testmultiplegenomes.RAST.CDS.1151 or Aeromonas_bestiarum_S6_bc6__testmultiplegenomes.RAST.CDS.1150 or Aeromonas_bestiarum_S6_bc6__testmultiplegenomes.RAST.CDS.4209

7. R05075, EC 2.3.1.-
   Myristoyl-ACP (n-C14:0ACP) + KDO(2)-lipid IV(A) with laurate => ACP + KDO(2)-lipid (A)  (cytosol)
   Genes: unknown gene

8. ATP KDO lipid IVA 3 deoxy alpha D manno oct 2 ulopyranose 4 phosphotransferase, EC 2.7.1.166
   ATP + KDO-lipid IV(A) => H+ + ADP + 4-O-Phospho-alpha-Kdo-(2->6)-lipid IVA  (cytosol)
   Genes: Aeromonas_bestiarum_S6_bc6__testmultiplegenomes.RAST.CDS.3696

9. D glycero beta D manno heptose 7 phosphate aldose ketose isomerase, EC 5.3.1.28
   Sedoheptulose 7-phosphate <=> D-Glycero-D-manno-heptose 7-phosphate  (cytosol)
   Genes: Aeromonas_bestiarum_S6_bc6__testmultiplegenomes.RAST.CDS.2080

10. ATP D glycero beta D manno heptose 7 phosphate 1 phosphotransferase, EC 2.7.1.167
   ATP + D-Glycero-D-manno-heptose 7-phosphate => H+ + ADP + D-Glycero-D-manno-heptose 1,7-bisphosphate  (cytosol)
   Genes: Aeromonas_bestiarum_S6_bc6__testmultiplegenomes.RAST.CDS.4210 or Aeromonas_bestiarum_S6_bc6__testmultiplegenomes.RAST.CDS.4210

11. D glycero beta D manno heptose 1 7 bisphosphate 7 phosphohydrolase, EC 3.1.3.82
   H2O + D-Glycero-D-manno-heptose 1,7-bisphosphate => Phosphate + D-Glycero-D-manno-heptose 1-phosphate  (cytosol)
   Genes: Aeromonas_bestiarum_S6_bc6__testmultiplegenomes.RAST.CDS.3342

12. ATP D glycero beta D manno heptose 1 phosphate adenylyltransferase, EC 2.7.7.70
   ATP + D-Glycero-D-manno-heptose 1-phosphate => Diphosphate + ADP-D-glycero-D-manno-heptose  (cytosol)
   Genes: Aeromonas_bestiarum_S6_bc6__testmultiplegenomes.RAST.CDS.4210 or Aeromonas_bestiarum_S6_bc6__testmultiplegenomes.RAST.CDS.4210

13. ADP D glycero D manno heptose 6 epimerase, EC 5.1.3.20
   ADP-D-glycero-D-manno-heptose <=> ADP-L-glycero-D-manno-heptose  (cytosol)
   Genes: Aeromonas_bestiarum_S6_bc6__testmultiplegenomes.RAST.CDS.3529

14. 3 Hydroxytetradecanoly acyl carrier protein UDP N acetyl glucosamine 3 O 3 hydroxytetradecanoyltransferase, EC 2.3.1.129
   H+ + UDP-N-acetyl-D-glucosamine + (R)-3-Hydroxytetradecanoyl-[acyl-carrier protein] => UDP-3-O-(3-hydroxytetradecanoyl)-N-acetylglucosamine + ACP  (cytosol)
   Genes: Aeromonas_bestiarum_S6_bc6__testmultiplegenomes.RAST.CDS.139 or (Aeromonas_bestiarum_S6_bc6__testmultiplegenomes.RAST.CDS.4567 or Aeromonas_bestiarum_S6_bc6__testmultiplegenomes.RAST.CDS.1280 or Aeromonas_bestiarum_S6_bc6__testmultiplegenomes.RAST.CDS.4568)

15. UDP 3 O 3R 3 hydroxymyristoyl N acetylglucosamine amidohydrolase, EC 3.5.1.108
   H2O + UDP-3-O-(3-hydroxytetradecanoyl)-N-acetylglucosamine <=> Acetate + UDP-3-O-(3-hydroxytetradecanoyl)-D-glucosamine  (cytosol)
   Genes: Aeromonas_bestiarum_S6_bc6__testmultiplegenomes.RAST.CDS.3164

16. 3R 3 hydroxymyristoyl acyl carrier protein UDP 3 O 3R 3 hydroxymyristoyl alpha D glucosamine N acetyltransferase, EC 2.3.1.191
   UDP-3-O-(3-hydroxytetradecanoyl)-D-glucosamine + (R)-3-Hydroxytetradecanoyl-[acyl-carrier protein] => UDP-2,3-bis(3-hydroxytetradecanoyl)glucosamine + ACP  (cytosol)
   Genes: Aeromonas_bestiarum_S6_bc6__testmultiplegenomes.RAST.CDS.137

17. UDP 2 3 bis3R 3 hydroxymyristoyl alpha D glucosamine 2 3 bis3R 3 hydroxymyristoyl beta D glucosaminyl 1 phosphate phosphohydrolase, EC 3.6.1.54
   H2O + UDP-2,3-bis(3-hydroxytetradecanoyl)glucosamine => 2 H+ + UMP + 2,3-Bis(3-hydroxytetradecanoyl)-beta-D-glucosaminyl 1-phosphate  (cytosol)
   Genes: Aeromonas_bestiarum_S6_bc6__testmultiplegenomes.RAST.CDS.672

18. UDP 2 3 bis3 hydroxytetradecanoylglucosamine 2 3 bis 3 hydroxytetradecanoyl alpha D glucosaminyl 1 phosphate 2 3 bis3 hydroxytetradecanoyl glucosaminyltransferase, EC 2.4.1.182
   UDP-2,3-bis(3-hydroxytetradecanoyl)glucosamine + 2,3-Bis(3-hydroxytetradecanoyl)-beta-D-glucosaminyl 1-phosphate <=> UDP + Lipid A Disaccharide  (cytosol)
   Genes: Aeromonas_bestiarum_S6_bc6__testmultiplegenomes.RAST.CDS.140

19. ATP 2 3 2 3 tetrakis3 hydroxytetradecanoyl D glucosaminyl beta D 1 6 glucosaminyl alpha phosphate 4 O phosphotransferase, EC 2.7.1.130
   ATP + Lipid A Disaccharide => H+ + ADP + 2,3,2'3'-Tetrakis(beta-hydroxymyristoyl)-D-glucosaminyl-1,6-beta-D-glucosamine 1,4'-bisphosphate  (cytosol)
   Genes: Aeromonas_bestiarum_S6_bc6__testmultiplegenomes.RAST.CDS.642

20. D glycero alpha D manno heptose 7 phosphate aldose ketose isomerase, EC 5.3.1.28
   Sedoheptulose 7-phosphate <=> (5R)-5-[(1R)-1-hydroxy-2-(phosphonatooxy)ethyl]-alpha-D-lyxopyranose  (cytosol)
   Genes: Aeromonas_bestiarum_S6_bc6__testmultiplegenomes.RAST.CDS.2080

Genes: Aeromonas_bestiarum_S6_bc6__testmultiplegenomes.RAST.CDS.2420, Aeromonas_bestiarum_S6_bc6__testmultiplegenomes.RAST.CDS.3256, Aeromonas_bestiarum_S6_bc6__testmultiplegenomes.RAST.CDS.644, Aeromonas_bestiarum_S6_bc6__testmultiplegenomes.RAST.CDS.672, Aeromonas_bestiarum_S6_bc6__testmultiplegenomes.RAST.CDS.3164, Aeromonas_bestiarum_S6_bc6__testmultiplegenomes.RAST.CDS.140, Aeromonas_bestiarum_S6_bc6__testmultiplegenomes.RAST.CDS.642, Aeromonas_bestiarum_S6_bc6__testmultiplegenomes.RAST.CDS.3741, Aeromonas_bestiarum_S6_bc6__testmultiplegenomes.RAST.CDS.3529, Aeromonas_bestiarum_S6_bc6__testmultiplegenomes.RAST.CDS.4210, Aeromonas_bestiarum_S6_bc6__testmultiplegenomes.RAST.CDS.2080, Aeromonas_bestiarum_S6_bc6__testmultiplegenomes.RAST.CDS.3342, Aeromonas_bestiarum_S6_bc6__testmultiplegenomes.RAST.CDS.137, Aeromonas_bestiarum_S6_bc6__testmultiplegenomes.RAST.CDS.139, Aeromonas_bestiarum_S6_bc6__testmultiplegenomes.RAST.CDS.4567, Aeromonas_bestiarum_S6_bc6__testmultiplegenomes.RAST.CDS.1280, Aeromonas_bestiarum_S6_bc6__testmultiplegenomes.RAST.CDS.4568, Aeromonas_bestiarum_S6_bc6__testmultiplegenomes.RAST.CDS.1151, Aeromonas_bestiarum_S6_bc6__testmultiplegenomes.RAST.CDS.1150, Aeromonas_bestiarum_S6_bc6__testmultiplegenomes.RAST.CDS.4209, Aeromonas_bestiarum_S6_bc6__testmultiplegenomes.RAST.CDS.3696

Subsystem: Lipopolysaccharide biosynthesis